Biosynthesis of various siderophores - Staphylococcus pseudintermedius HKU10-03
KEGG pathway ssd00975
Organism: Staphylococcus pseudintermedius HKU10-03 (Prokaryotes > Bacteria > Bacilli > Staphylococcus)
Projected from a reference pathway through KEGG orthologs, so not all of it need apply to this organism.
Class: Metabolism > Biosynthesis of other secondary metabolites

Staphyloferrin B biosynthesis, L-serine => staphyloferrin B (module M00875, complete in this genome):
Step 1: L-Serine => O-Phospho-L-serine. ATP + L-Serine <=> ADP + O-Phospho-L-serine (R12344, EC 2.7.1.225). Catalysed by L-serine kinase (ATP) / ParB family transcriptional regulator, heme-responsive regulator: SPSINT_0342.
Step 2: O-Phospho-L-serine => N-[(2S)-2-Amino-2-carboxyethyl]-L-glutamate. O-Phospho-L-serine + L-Glutamate <=> N-[(2S)-2-Amino-2-carboxyethyl]-L-glutamate + Orthophosphate (R11705, EC 2.5.1.140). Catalysed by N-(2-amino-2-carboxyethyl)-L-glutamate synthase: SPSINT_0334.
Step 3: N-[(2S)-2-Amino-2-carboxyethyl]-L-glutamate => L-2,3-Diaminopropanoate. N-[(2S)-2-Amino-2-carboxyethyl]-L-glutamate + NAD+ + H2O <=> 2-Oxoglutarate + L-2,3-Diaminopropanoate + NADH + H+ (R11655, EC 1.5.1.51). Catalysed by N-[(2S)-2-amino-2-carboxyethyl]-L-glutamate dehydrogenase: SPSINT_0335.
Step 4: L-2,3-Diaminopropanoate + Citrate => 2-[(L-Alanin-3-ylcarbamoyl)methyl]-2-hydroxybutanedioate. ATP + L-2,3-Diaminopropanoate + Citrate <=> AMP + Diphosphate + 2-[(L-Alanin-3-ylcarbamoyl)methyl]-2-hydroxybutanedioate (R12308, EC 6.3.2.54). Catalysed by L-2,3-diaminopropanoate---citrate ligase: SPSINT_0338.
Step 5: 2-[(L-Alanin-3-ylcarbamoyl)methyl]-2-hydroxybutanedioate => 2-[(2-Aminoethylcarbamoyl)methyl]-2-hydroxybutanedioate. 2-[(L-Alanin-3-ylcarbamoyl)methyl]-2-hydroxybutanedioate <=> 2-[(2-Aminoethylcarbamoyl)methyl]-2-hydroxybutanedioate + CO2 (R12309, EC 4.1.1.117). Catalysed by 2-[(L-alanin-3-ylcarbamoyl)methyl]-2-hydroxybutanedioate decarboxylase: SPSINT_0341.
Step 6: 2-[(2-Aminoethylcarbamoyl)methyl]-2-hydroxybutanedioate => 2-[(L-Alanin-3-ylcarbamoyl)methyl]-3-(2-aminoethylcarbamoyl)-2-hydroxypropanoate. ATP + 2-[(2-Aminoethylcarbamoyl)methyl]-2-hydroxybutanedioate + L-2,3-Diaminopropanoate <=> AMP + Diphosphate + 2-[(L-Alanin-3-ylcarbamoyl)methyl]-3-(2-aminoethylcarbamoyl)-2-hydroxypropanoate (R12311, EC 6.3.2.55). Catalysed by 2-[(L-alanin-3-ylcarbamoyl)methyl]-3-(2-aminoethylcarbamoyl)-2-hydroxypropanoate/diaminobutyryl-citryl-ethanolamine synthase: SPSINT_0339.
Step 7: 2-[(L-Alanin-3-ylcarbamoyl)methyl]-3-(2-aminoethylcarbamoyl)-2-hydroxypropanoate => Staphyloferrin B. ATP + 2-[(L-Alanin-3-ylcarbamoyl)methyl]-3-(2-aminoethylcarbamoyl)-2-hydroxypropanoate + 2-Oxoglutarate <=> AMP + Diphosphate + Staphyloferrin B (R12312, EC 6.3.2.56). Catalysed by staphyloferrin B/achromobactin synthase: SPSINT_0336.

Staphyloferrin A biosynthesis, L-ornithine => staphyloferrin A (module M00876, complete in this genome):
Step 1: L-Ornithine <=> D-Ornithine (R00672, EC 5.1.1.12). Catalysed by ornithine racemase: SPSINT_1840.
Step 2: D-Ornithine + Citrate => N5-Citryl-D-ornithine. D-Ornithine + Citrate + ATP <=> N5-Citryl-D-ornithine + AMP + Diphosphate (R12353, EC 6.3.2.58). Catalysed by D-ornithine---citrate ligase: SPSINT_1843.
Step 3: N5-Citryl-D-ornithine + Citrate => Staphyloferrin A. N5-Citryl-D-ornithine + Citrate + ATP <=> Staphyloferrin A + AMP + Diphosphate (R12354, EC 6.3.2.57). Catalysed by staphyloferrin A synthase: SPSINT_1841.

Modules complete in this genome:
- Staphyloferrin B biosynthesis, L-serine => staphyloferrin B (M00875)
- Staphyloferrin A biosynthesis, L-ornithine => staphyloferrin A (M00876)
